Organism: Vigna unguiculata. Proteins placed by automatic annotation (unreviewed entries).

Sub-pathway: S-adenosyl-L-methionine from L-methionine
Step 1 of 1: methionine adenosyltransferase (EC 2.5.1.6). Genes: DEO72_LG2g441 (A0A4D6KRF8), DEO72_LG2g442 (A0A4D6KU47), DEO72_LG2g444 (A0A4D6KUP9), DEO72_LG6g2653 (A0A4D6M982), DEO72_LG6g3045 (A0A4D6MAH3), DEO72_LG6g2654 (A0A4D6MB09), DEO72_LG6g3047 (A0A4D6MBI5), DEO72_LG6g3113 (A0A4D6MC57), DEO72_LG6g3046 (A0A4D6ME64), DEO72_LG9g1001 (A0A4D6MZ94), DEO72_LG9g2160 (A0A4D6N2P5)
  L-methionine + ATP + H2O = S-adenosyl-L-methionine + phosphate + diphosphate [RHEA:21080]

Pathway: S-adenosyl-L-methionine biosynthesis (amino-acid biosynthesis) in Vigna unguiculata.
